Maturation

Organism: Brachypodium distachyon
Source: Plant Reactome R-BDI-9675782

Inferred computationally, by protein orthology, from the curated rice pathway; names of forms and residue numbers follow that pathway's proteins.

Parent pathway: Synthesis of DNA

Steps (the source gives no order; links and order are inferred where one step's product is used by another):

Step 1. Recruitment of DNA2 endonuclease
Equation: Processive complex:Okazaki fragment:Flap:RPA heterotrimer + LOC100823226 => Processive complex:Okazaki fragment:Flap:RPA heterotrimer:DNA2
Location: nucleoplasm
Where:
  Processive complex:Okazaki fragment:Flap:RPA heterotrimer = complex of Processive complex:Okazaki fragment:Flap, RPA-C
  Processive complex:Okazaki fragment:Flap = complex of Processive complex:Okazaki fragment, Flap
  Processive complex:Okazaki fragment = complex of Processive complex, Okazaki fragment
  Processive complex = complex of DNA polymerase delta tetramer, RNA primer:DNA primer:origin duplex:PCNA homotrimer
  DNA polymerase delta tetramer = complex of LOC100827521, LOC100831775, Ghost homologue of POLD3, LOC100836085
  RNA primer:DNA primer:origin duplex:PCNA homotrimer = complex of RNA primer:origin duplex:DNA primer, PCNA homotrimer
  RNA primer:origin duplex:DNA primer = complex of DNA primer, RNA primer:origin duplex:DNA polymerase alpha:primase complex
  RNA primer:origin duplex:DNA polymerase alpha:primase complex = complex of RNA primer, origin of replication, DNA polymerase alpha:primase
  DNA polymerase alpha:primase = complex of LOC100840820, LOC100844321, LOC100832512, Ghost homologue of POLA4
  PCNA homotrimer = complex of 3 LOC100843467
  RPA-C = complex of LOC100829480, LOC100846917, LOC100837028
  Processive complex:Okazaki fragment:Flap:RPA heterotrimer:DNA2 = complex of Processive complex:Okazaki fragment:Flap:RPA heterotrimer, LOC100823226
Followed by: step 2

Step 2. Removal of RNA primer and dissociation of RPA and DNA2
Equation: Processive complex:Okazaki fragment:Flap:RPA heterotrimer:DNA2 => Processive complex:Okazaki fragment:Remaining flap + RPA-C + LOC100823226 + AMP + CMP + GMP + UMP
Location: nucleoplasm
Where:
  Processive complex:Okazaki fragment:Remaining flap = complex of Okazaki fragment, Remaining Flap, origin of replication, PCNA homotrimer, DNA polymerase delta tetramer
  CMP = cytidine 5'-monophosphate(2-)
  GMP = guanosine 5'-monophosphate(2-)
  UMP = uridine 5'-monophosphate(2-)
Followed by: step 1, step 3

Step 3. Removal of remaining Flap
Equation: Processive complex:Okazaki fragment:Remaining flap => Processive complex:nicked DNA from adjacent Okazaki fragments
Location: nucleoplasm
Catalyst: LOC100826850, 5'-flap endonuclease activity
Where:
  Processive complex:nicked DNA from adjacent Okazaki fragments = complex of origin of replication, PCNA homotrimer, DNA polymerase delta tetramer, Okazaki fragment minus Flap

Step 4. Joining of adjacent Okazaki fragments
Equation: Okazaki fragment => ligated okazaki fragment
Location: nucleoplasm
Catalyst: LOC100843366, DNA ligase activity (EC 6.5.1)

Participating genes (13): LOC100823226, LOC100826850, LOC100827521, LOC100829480, LOC100831775, LOC100832512, LOC100836085, LOC100837028, LOC100840820, LOC100843366, LOC100843467, LOC100844321, LOC100846917